# RNA processing > organelle machinery > pre-RNA splicing > plastidial RNA splicing > trans-splicing factor (EMB2654)

Organism: Marchantia polymorpha
Source: MapMan bin assignment (MapMan store resource 538)

Genes assigned to this bin (1):
- mapoly0043s0117

Identifier: 16.6.1.1.5
Parent bin: RNA processing > organelle machinery > pre-RNA splicing > plastidial RNA splicing
